Vesicle trafficking > post-Golgi trafficking > coat protein recruiting > ARF-GTPase activation > class I ARF-GAP protein
Miscanthus sinensis, MapMan bin assignment (PLAZA 5.0)

Identifier: 22.3.2.3.1
Parent bin: Vesicle trafficking > post-Golgi trafficking > coat protein recruiting > ARF-GTPase activation

Genes assigned to this bin (6):
Misin03G221800, Misin04G243600, Misin07G247300, Misin07G414900, Misin08G210000, Misin13G170000
